A KEGG organism pathway
Organism: Primulina eburnea (Eukaryotes > Plants > Eudicots > African violet family)
Genes are placed on KEGG's reference pathway by orthology. The organism may not use every step.

Reactions
- (+)-Borneol => (+)-Camphor. (+)-Borneol + NAD+ <=> (+)-Camphor + NADH + H+ (R02944, EC 1.1.1.198). Catalysed by (+)-borneol dehydrogenase: 140825523, 140832405.
- (6E)-8-Hydroxygeraniol => (6E)-8-Oxogeranial. (6E)-8-Hydroxygeraniol + 2 NADP+ <=> (6E)-8-Oxogeranial + 2 NADPH + 2 H+ (R08499, EC 1.1.1.324). Catalysed by 8-hydroxygeraniol dehydrogenase: 140815863, 140822894, 140822966, 140823509, 140824560, 140837202.
- (-)-Menthone => (+)-Neomenthol. (+)-Neomenthol + NADP+ <=> (-)-Menthone + NADPH + H+ (R02548, EC 1.1.1.208). Catalysed by (+)-neomenthol dehydrogenase: 140810593, 140826609, 140826631, 140834104.

The pathway described above: Monoterpenoid biosynthesis - Primulina eburnea
KEGG pathway pebu00902
Class: Metabolism > Metabolism of terpenoids and polyketides
